A KEGG organism pathway
Organism: Paenibacillus kyungheensis (Prokaryotes > Bacteria > Bacilli > Paenibacillus)
Genes are placed on KEGG's reference pathway by orthology. The organism may not use every step.
Only part of this genome's gene assignments is listed here.

Reaction sequence 1:
1. GDP-mannose => GDP-4-dehydro-6-deoxy-D-mannose. GDP-mannose <=> GDP-4-dehydro-6-deoxy-D-mannose + H2O (R00888, EC 4.2.1.47). Catalysed by GDPmannose 4,6-dehydratase: gmd (PQ456_02400).
2. GDP-4-dehydro-6-deoxy-D-mannose => GDP-L-fucose. GDP-L-fucose + NADP+ <=> GDP-4-dehydro-6-deoxy-D-mannose + NADPH + H+ (R05692, EC 1.1.1.271). Catalysed by GDP-L-fucose synthase: PQ456_02395.

Reaction sequence 2 (genes listed for only part of it):
1. D-Fructose 6-phosphate <=> D-Mannose 6-phosphate. D-Mannose 6-phosphate <=> D-Fructose 6-phosphate (R00772, EC 5.3.1.8). Catalysed by mannose-6-phosphate isomerase: PQ456_06500; mannose-1-phosphate guanylyltransferase / mannose-6-phosphate isomerase: PQ456_15965.
2. D-Mannose 6-phosphate <=> D-Mannose 1-phosphate. Reaction R01818.
3. D-Mannose 1-phosphate => GDP-mannose. GTP + D-Mannose 1-phosphate <=> Diphosphate + GDP-mannose (R00885, EC 2.7.7.13). Catalysed by mannose-1-phosphate guanylyltransferase: PQ456_02440, PQ456_07500; mannose-1-phosphate guanylyltransferase / mannose-6-phosphate isomerase: PQ456_15965.

Further reactions:
D-Fructose => D-Fructose 6-phosphate. ATP + D-Fructose <=> ADP + D-Fructose 6-phosphate (R00760, EC 2.7.1.4). Catalysed by fructokinase: PQ456_06760.
D-Fructose 6-phosphate => D-Fructose 1,6-bisphosphate. ATP + D-Fructose 6-phosphate <=> ADP + D-Fructose 1,6-bisphosphate (R00756, EC 2.7.1.11). Catalysed by 6-phosphofructokinase 1: pfkA (PQ456_07750).
D-Fructose 1,6-bisphosphate => D-Fructose 6-phosphate. D-Fructose 1,6-bisphosphate + H2O <=> D-Fructose 6-phosphate + Orthophosphate (R00762, EC 3.1.3.11). Catalysed by fructose-1,6-bisphosphatase II: glpX (PQ456_11810).
D-Fructose 1,6-bisphosphate <=> D-Glyceraldehyde 3-phosphate. D-Fructose 1,6-bisphosphate <=> Glycerone phosphate + D-Glyceraldehyde 3-phosphate (R01068, EC 4.1.2.13). Catalysed by fructose-bisphosphate aldolase, class II: fba (PQ456_00485), PQ456_22575.
D-Glyceraldehyde 3-phosphate <=> Glycerone phosphate (R01015, EC 5.3.1.1). Catalysed by triosephosphate isomerase (TIM): tpiA (PQ456_00760).
D-Fructose 1-phosphate <=> Glycerone phosphate + D-Glyceraldehyde (R02568, EC 4.1.2.13). Catalysed by fructose-bisphosphate aldolase, class II: fba, PQ456_22575.
D-Glyceraldehyde => D-Glyceraldehyde 3-phosphate. ATP + D-Glyceraldehyde <=> ADP + D-Glyceraldehyde 3-phosphate (R01059, EC 2.7.1.28). Catalysed by triose/dihydroxyacetone kinase / FAD-AMP lyase (cyclizing): dhaK (PQ456_12205).
D-Fructose 1-phosphate => D-Fructose 1,6-bisphosphate. ATP + D-Fructose 1-phosphate <=> ADP + D-Fructose 1,6-bisphosphate (R13203, EC 2.7.1.56). Catalysed by 1-phosphofructokinase: pfkB (PQ456_07515).
D-Fructose => D-Fructose 1-phosphate. Protein N(pi)-phospho-L-histidine + D-Fructose <=> Protein histidine + D-Fructose 1-phosphate (R03232, EC 2.7.1.202). Catalysed by fructose PTS system EIIA component: PQ456_07535; fructose PTS system EIIBC or EIIC component: PQ456_07520, PQ456_07530, PQ456_22570.
1,4-beta-D-Mannan => D-Mannose. 1,4-beta-D-Mannan + (n-1) H2O <=> n D-Mannose (R01332, EC 3.2.1.78). Catalysed by mannan endo-1,4-beta-mannosidase: PQ456_02900, PQ456_13275.
Fructan => D-Fructose. Fructan(n+1) + H2O <=> D-Fructose + Fructan(n) (R00879, EC 3.2.1.80). Catalysed by fructan beta-fructosidase: PQ456_21045.
L-Rhamnose <=> L-Rhamnulose (R02437, EC 5.3.1.14). Catalysed by L-rhamnose isomerase / sugar isomerase: rhaI (PQ456_09640).
L-Rhamnulose => L-Rhamnulose 1-phosphate. ATP + L-Rhamnulose <=> ADP + L-Rhamnulose 1-phosphate (R03014, EC 2.7.1.5). Catalysed by rhamnulokinase: rhaB (PQ456_09645).
L-Rhamnulose 1-phosphate => (S)-Lactaldehyde + Glycerone phosphate. L-Rhamnulose 1-phosphate <=> Glycerone phosphate + (S)-Lactaldehyde (R02263, EC 4.1.2.19). Catalysed by rhamnulose-1-phosphate aldolase: rhaD (PQ456_10775).
D-Sorbitol <=> D-Fructose. D-Sorbitol + NAD+ <=> D-Fructose + NADH + H+ (R00875, EC 1.1.1.14). Catalysed by L-iditol 2-dehydrogenase: PQ456_04765.
alpha-D-Glucose <=> D-Fructose (R00878, EC 5.3.1.5). Catalysed by xylose isomerase: xylA (PQ456_18655).
D-Mannitol 1-phosphate <=> D-Fructose 6-phosphate. D-Mannitol 1-phosphate + NAD+ <=> D-Fructose 6-phosphate + NADH + H+ (R00758, EC 1.1.1.17). Catalysed by mannitol-1-phosphate 5-dehydrogenase: PQ456_01955.
Mannitol => D-Mannitol 1-phosphate. Protein N(pi)-phospho-L-histidine + Mannitol <=> Protein histidine + D-Mannitol 1-phosphate (R02704, EC 2.7.1.197). Catalysed by mannitol PTS system EIICBA or EIICB component: PQ456_01960.

Name of this pathway: Fructose and mannose metabolism - Paenibacillus kyungheensis
KEGG pathway pka00051
Class: Metabolism > Carbohydrate metabolism

Modules complete in this genome:
GDP-L-Fuc biosynthesis, GDP-Man => GDP-L-Fuc (M01016)
